(R,R)-butane-2,3-diol biosynthesis in Neobittarella massiliensis (ex Bilen et al. 2018)

Class: Polyol metabolism. Proteins placed by automatic annotation (unreviewed entries).

Sub-pathway: (R,R)-butane-2,3-diol from pyruvate
Step 2 of 3: acetolactate decarboxylase (EC 4.1.1.5). Genes: H8K20_11920 (A0A8J6IHB3)
  (2S)-2-acetolactate + H(+) = (R)-acetoin + CO2 [RHEA:21580]
